Pathway: Allograft rejection - Eptesicus fuscus (big brown bat)
KEGG pathway efus05330
Organism: Eptesicus fuscus (big brown bat) (Eukaryotes > Animals > Mammals > Chiroptera)
Derived from the reference map by orthology, which does not show that the pathway is active here.
Class: Human Diseases > Immune disease

Interactions and regulation (reference wiring, genes placed by orthology):
* Key: -> activation, -| inhibition, => induced expression, =| repressed expression, --- binding, -+- dissociation, ..> indirect effect, -/- lost interaction, ... state change.
* CD80/CD86 -> CD28
* FASLG -> FAS
* CD40LG -> CD40
* 129148251 [IGH] --- 103283920 [MHC1] group (103283920 [MHC1], 103300539 [MHC1], 103301649 [MHC1], 103304180 [MHC1], 103304222 [MHC1], 103304787 [MHC1], 103304812 [MHC1], 103304883 [MHC1], 103304966 [MHC1], 114229502 [MHC1], 114229892 [MHC1], 114229990 [MHC1], 129147051 [MHC1], 129147115 [MHC1], 129147596 [MHC1], 129147597 [MHC1], 129147758 [MHC1], 103295592 [MHC2], 103300442 [MHC2], 103303036 [MHC2], 103303037 [MHC2], 103303047 [MHC2], 103303048 [MHC2], 103303049 [MHC2], 103303050 [MHC2], 103304352 [MHC2], 103304353 [MHC2], 103304354 [MHC2], 103304486 [MHC2], 103304511 [MHC2], 103304514 [MHC2], 103304919 [MHC2], 129150533 [MHC2])

Genes:
* 103296351: granzyme B-like [K01353; EC 3.4.21.79]
* 103296359: granzyme H-like [K01353; EC 3.4.21.79]
* 114229870: granzyme B-like [K01353; EC 3.4.21.79]
* 129147060: granzyme H-like [K01353; EC 3.4.21.79]
* 129149017: granzyme B-like isoform X1 [K01353; EC 3.4.21.79]
* TNF (103300478): tumor necrosis factor isoform X1 [K03156]
* CD40 (103301981): tumor necrosis factor receptor superfamily member 5 [K03160]
* CD40LG (103302105): CD40 ligand [K03161]
* FASLG (103289966): tumor necrosis factor ligand superfamily member 6 [K04389]
* FAS (103296397): tumor necrosis factor receptor superfamily member 6 [K04390]
* IFNG (103292513): interferon gamma [K04687]
* IL12A (103286786): interleukin-12 subunit alpha [K05406]
* CD80 (114233410): T-lymphocyte activation antigen CD80 [K05412]
* CD86 (103290800): T-lymphocyte activation antigen CD86 isoform X8 [K05413]
* IL12B (103291598): interleukin-12 subunit beta [K05425]
* IL5 (103286870): interleukin-5 [K05428]
* IL2 (103287584): interleukin-2 [K05429]
* IL4 (103290101): interleukin-4 [K05430]
* IL10 (103297476): interleukin-10 [K05443]
* CD28 (103290600): T-cell-specific surface glycoprotein CD28 [K06470]
* 103283920: MHC class I antigen [K06751]
* 103300539: MHC class I antigen [K06751]
* 103301649: MHC class I antigen [K06751]
* 103304180: MHC class I antigen [K06751]
* 103304222: MHC class I antigen [K06751]
* 103304787: MHC class I antigen [K06751]
* 103304812: MHC class I antigen [K06751]
* 103304883: MHC class I antigen [K06751]
* 103304966: MHC class I antigen [K06751]
* 114229502: MHC class I antigen [K06751]
* 114229892: MHC class I antigen [K06751]
* 114229990: MHC class I antigen [K06751]
* 129147051: MHC class I antigen [K06751]
* 129147115: MHC class I antigen [K06751]
* 129147596: MHC class I antigen [K06751]
* 129147597: MHC class I antigen [K06751]
* 129147758: MHC class I antigen [K06751]
* 103295592: MHC class II antigen [K06752]
* 103300442: MHC class II antigen [K06752]
* 103303036: MHC class II antigen [K06752]
* 103303037: MHC class II antigen [K06752]
* 103303047: MHC class II antigen [K06752]
* 103303048: MHC class II antigen [K06752]
* 103303049: MHC class II antigen [K06752]
* 103303050: MHC class II antigen [K06752]
* 103304352: MHC class II antigen [K06752]
* 103304353: MHC class II antigen [K06752]
* 103304354: MHC class II antigen [K06752]
* 103304486: MHC class II antigen [K06752]
* 103304511: MHC class II antigen [K06752]
* 103304514: MHC class II antigen [K06752]
* 103304919: MHC class II antigen [K06752]
* 129150533: MHC class II antigen [K06752]
* 129148251: uncharacterized protein LOC129148251 [K06856]
* PRF1 (103289494): perforin-1 [K07818]
